EMBL GEMs Pseudooceanicola marinus CECT 7751: Glycolysis / Gluconeogenesis
Organism: Pseudooceanicola marinus CECT 7751
18 reactions and 21 genes.
The model file names no subsystems; reactions are grouped by the subsystem or pathway that their identifiers have in BiGG, VMH, KEGG or MetaCyc, so a group may be only a fragment of its pathway.

reaction | equation | compartment | EC | gene rule | PMID
Alcohol dehydrogenase (ethanol, NADP) | Ethanol + NADP+ <=> Acetaldehyde + H+ + NADPH | cytosol | 1.1.1.1, 1.1.1.184, 1.1.1.2 | WP_085888073.1 | -
Enolase | D-Glycerate 2-phosphate <=> H2O + Phosphoenolpyruvate | cytosol | 4.2.1.11 | WP_085886705.1 | -
Pyruvate kinase | ADP + H+ + Phosphoenolpyruvate => ATP + Pyruvate | cytosol | 2.7.1.40 | WP_085886989.1 or WP_085888642.1 | -
L-lactate dehydrogenase | L-Lactate + NAD+ <=> H+ + NADH + Pyruvate | cytosol | 1.1.1.27 | WP_085885993.1 or WP_085887024.1 | -
Fructose-bisphosphate aldolase | D-Fructose 1,6-bisphosphate <=> Dihydroxyacetone phosphate + Glyceraldehyde 3-phosphate | cytosol | 4.1.2.13 | WP_085887274.1 | -
Triose-phosphate isomerase | Dihydroxyacetone phosphate <=> Glyceraldehyde 3-phosphate | cytosol | 5.3.1.1 | WP_085886966.1 or WP_085888334.1 | -
Glyceraldehyde-3-phosphate dehydrogenase | Glyceraldehyde 3-phosphate + NAD+ + Phosphate <=> 3-Phospho-D-glyceroyl phosphate + H+ + NADH | cytosol | 1.2.1.59 | WP_085886929.1 or WP_085886930.1 | -
Glyceraldehyde-3-phosphate dehydrogenase (NAD(P)+) (phosphorylating) | 3-Phospho-D-glyceroyl phosphate + H+ + NADPH => Glyceraldehyde 3-phosphate + NADP+ + Phosphate | cytosol | 1.2.1.59 | WP_085886929.1 or WP_085886930.1 | -
Phosphoglycerate kinase | 3-Phospho-D-glycerate + ATP <=> 3-Phospho-D-glyceroyl phosphate + ADP | cytosol | 2.7.2.3 | WP_085886966.1 | -
Fructose-bisphosphatase | D-Fructose 1,6-bisphosphate + H2O => D-Fructose 6-phosphate + Phosphate | cytosol | 3.1.3.11 | WP_085887442.1 or WP_085889055.1 | -
Glucose-6-phosphate isomerase | D-Glucose 6-phosphate <=> D-Fructose 6-phosphate | cytosol | 5.3.1.9 | WP_085886702.1 | -
Glycine-cleavage complex | NAD+ + Dihydrolipolprotein => H+ + NADH + Lipoylprotein | cytosol | 1.8.1.4 | - | -
Hexokinase (D-glucose:ATP) | ATP + D-Glucose => ADP + D-Glucose 6-phosphate + H+ | cytosol | 2.7.1.2 | WP_085886081.1 or WP_085886518.1 | -
PEPCK re | GTP + Oxaloacetate => CO2 + GDP + Phosphoenolpyruvate | cytosol | 4.1.1.32 | WP_085889436.1 | -
Phosphoglycerate mutase | D-Glycerate 2-phosphate <=> 3-Phospho-D-glycerate | cytosol | 5.4.2.12 | WP_085885997.1 or WP_085888585.1 | -
Glycogen phosphorylase | Glycogen + Phosphate => D-Glucose 1-phosphate | cytosol | - | - | -
Glucose-1-phosphate adenylyltransferase | ATP + D-Glucose 1-phosphate + H+ => ADPglucose + Diphosphate | cytosol | 2.7.7.27 | WP_085889596.1 | -
Glycogen synthase (ADPGlc) | ADPglucose => ADP + Glycogen + H+ | cytosol | 2.4.1.21 | WP_085890151.1 | -